C5-Branched dibasic acid metabolism - Mycobacterium shigaense
KEGG pathway mshg00660
Organism: Mycobacterium shigaense (Prokaryotes > Bacteria > Actinomycetota > Mycobacterium)
Derived from the reference map by orthology, which does not show that the pathway is active here.
Class: Metabolism > Carbohydrate metabolism

Isoleucine biosynthesis, pyruvate => 2-oxobutanoate (module M00535, partly present)
(1) Pyruvate => (R)-2-Methylmalate. Reaction R07399. No gene is listed for this step.
(2) (R)-2-Methylmalate <=> 2-Methylmaleate. (R)-2-Methylmalate <=> 2-Methylmaleate + H2O (R03896, EC 4.2.1.35). Catalysed by 3-isopropylmalate/(R)-2-methylmalate dehydratase large subunit: leuC_1 (MSG_01585), leuC1 (MSG_02050), leuC_2 (MSG_02407), leuC_3 (MSG_03432); 3-isopropylmalate/(R)-2-methylmalate dehydratase small subunit: leuD_1 (MSG_01586), leuD_2 (MSG_02049), leuD_3 (MSG_02406), leuD_4 (MSG_03433).
(3) 2-Methylmaleate <=> D-erythro-3-Methylmalate. 2-Methylmaleate + H2O <=> D-erythro-3-Methylmalate (R03898, EC 4.2.1.35). Catalysed by 3-isopropylmalate/(R)-2-methylmalate dehydratase large subunit: leuC_1, leuC1, leuC_2, leuC_3; 3-isopropylmalate/(R)-2-methylmalate dehydratase small subunit: leuD_1, leuD_2, leuD_3, leuD_4.
(4) D-erythro-3-Methylmalate <=> 2-Oxobutanoate. 2-Oxobutanoate + CO2 + NADH + H+ <=> D-erythro-3-Methylmalate + NAD+ (R00994, EC 1.1.1.85). Catalysed by 3-isopropylmalate dehydrogenase: leuB (MSG_01577).

Further reactions
- Pyruvate => Parapyruvate. Parapyruvate <=> 2 Pyruvate (R00008, EC 4.1.3.17). Catalysed by 4-hydroxy-4-methyl-2-oxoglutarate aldolase: MSG_04193.
- Pyruvate => (S)-2-Acetolactate. (S)-2-Acetolactate + CO2 <=> 2 Pyruvate (R00226, EC 2.2.1.6). Catalysed by acetolactate synthase I/II/III large subunit: ilvB (MSG_00236), MSG_00428, ilvB1 (MSG_01571), ilvX (MSG_04494); acetolactate synthase I/III small subunit: ilvH (MSG_01572).
- Itaconate <=> Itaconyl-CoA. ATP + Itaconate + CoA <=> ADP + Orthophosphate + Itaconyl-CoA (R02404, EC 6.2.1.5). Catalysed by succinyl-CoA synthetase alpha subunit: MSG_04085; succinyl-CoA synthetase beta subunit: sucC (MSG_04086).

Compounds on the reference map, across all species
Pyruvate; Acetyl-CoA; L-Glutamate; 2-Oxoglutarate; Acetate; Glyoxylate; Propanoyl-CoA; 2-Oxobutanoate; cis-Aconitate; Itaconate; Itaconyl-CoA; 4-Methylene-L-glutamate; (R)-Acetoin; (3S)-Citramalyl-CoA; 4-Methylene-L-glutamine; Mesaconate; 2-Methylmaleate; trans-Aconitate; (R)-2-Methylmalate; (S)-2-Methylmalate; 2-Hydroxyglutarate; Propanoyl phosphate; L-threo-3-Methylaspartate; (S)-2-Acetolactate; L-erythro-3-Methylmalyl-CoA; 2-Methylfumaryl-CoA; L-threo-3-Methylmalate; Methyloxaloacetate; D-threo-3-Methylmalate; D-erythro-3-Methylmalate; Parapyruvate; 4-Hydroxy-4-methylglutamate; 4-Methylene-2-oxoglutarate; 4-Methyl-L-glutamate; 2-Hydroxyparaconate

Related pathways
- Glycolysis / Gluconeogenesis; Citrate cycle (TCA cycle); Alanine, aspartate and glutamate metabolism; Valine, leucine and isoleucine biosynthesis; Pyruvate metabolism; Propanoate metabolism; Nicotinate and nicotinamide metabolism
